# Glycerophospholipid metabolism - Haloarcula taiwanensis
KEGG pathway hta00564
Organism: Haloarcula taiwanensis (Prokaryotes > Archaea > Methanobacteriota > Haloarcula)
The steps and any description are KEGG's general ones. This genome's genes are matched to them by orthology.
Class: Metabolism > Lipid metabolism

Reactions:
* sn-Glycerol 3-phosphate <=> Glycerone phosphate. sn-Glycerol 3-phosphate + FAD <=> Glycerone phosphate + FADH2 (R00848, EC 1.1.5.3). Catalysed by glycerol-3-phosphate dehydrogenase: BVU17_11995.

Other genes on the map:
* BVU17_06145: sn-glycerol-3-phosphate dehydrogenase subunit
* BVU17_06150: anaerobic glycerol-3-phosphate dehydrogenase subunit
* BVU17_06155: sn-glycerol-3-phosphate dehydrogenase subunit
